Pathway: Folate transport and metabolism - Corynebacterium fournieri
KEGG pathway cfou04981
Organism: Corynebacterium fournieri (Prokaryotes > Bacteria > Actinomycetota > Corynebacterium)
The steps and any description are KEGG's general ones. This genome's genes are matched to them by orthology.
Class: Organismal Systems > Digestive system

Genes
- CFOUR_03380: 5-formyltetrahydrofolate cyclo-ligase family protein [K01934; EC 6.3.3.2]
- folA (CFOUR_03200): Dihydrofolate reductase [K00287; EC 1.5.1.3]
- glyA1 (CFOUR_03960): Serine hydroxymethyltransferase 1 [K00600; EC 2.1.2.1]
- thyA (CFOUR_03205): Thymidylate synthase [K00560; EC 2.1.1.45]
